Fatty acid biosynthesis in Mariprofundus ferrinatatus

Class: Lipid metabolism. Proteins placed by automatic annotation (unreviewed entries).

Member: enoyl-[acyl-carrier-protein] reductase (NADH) (EC 1.3.1.9). Genes: Ga0123462_1775 (A0A2K8L690)
  a 2,3-saturated acyl-[ACP] + NAD(+) = a (2E)-enoyl-[ACP] + NADH + H(+) [RHEA:10240]
Member: beta-ketoacyl-[acyl-carrier-protein] synthase III (EC 2.3.1.180). Genes: fabH (Ga0123462_1463, A0A2K8LDG7)
  malonyl-[ACP] + acetyl-CoA + H(+) = 3-oxobutanoyl-[ACP] + CO2 + CoA [RHEA:12080]
Member: 3-oxoacyl-[acyl-carrier-protein] reductase (EC 1.1.1.100). Genes: Ga0123462_1461 (A0A2K8LBM2)
  a (3R)-hydroxyacyl-[ACP] + NADP(+) = a 3-oxoacyl-[ACP] + NADPH + H(+) [RHEA:17397]
Member: beta-ketoacyl-[acyl-carrier-protein] synthase I (EC 2.3.1.41); beta-ketoacyl-[acyl-carrier-protein] synthase II (EC 2.3.1.179). Genes: Ga0123462_1459 (A0A2K8L5D5)
  a fatty acyl-[ACP] + malonyl-[ACP] + H(+) = a 3-oxoacyl-[ACP] + holo-[ACP] + CO2 [RHEA:22836]
  (9Z)-hexadecenoyl-[ACP] + malonyl-[ACP] + H(+) = 3-oxo-(11Z)-octadecenoyl-[ACP] + holo-[ACP] + CO2 [RHEA:55040]
Other members. Genes: Ga0123462_0999 (A0A2K8L3F8), acpP (Ga0123462_1460, A0A2K8L512)
